Lipoprotein biosynthesis (signal peptide cleavage) in Bifidobacterium callimiconis

Class: Protein modification. Proteins placed by automatic annotation (unreviewed entries).

Other members. Genes: lspA (D2E23_0778, A0A430FF39)
